Pathway: Chlorocyclohexane and chlorobenzene degradation - Ideonella dechloratans
KEGG pathway idc00361
Organism: Ideonella dechloratans (Prokaryotes > Bacteria > Betaproteobacteria > Ideonella)
Genes are placed on KEGG's reference pathway by orthology. The organism may not use every step.
Class: Metabolism > Xenobiotics biodegradation and metabolism

## Benzene degradation, benzene => catechol (module M00548, complete in this genome)
Step 1: Benzene => Phenol. Benzene + Oxygen + NADH + H+ <=> Phenol + NAD+ + H2O (R10042, EC 1.14.13.244). Catalysed by phenol/toluene 2-monooxygenase (NADH) P3/A3: LRM40_19525; phenol/toluene 2-monooxygenase (NADH) P1/A1: LRM40_19515; phenol/toluene 2-monooxygenase (NADH) P2/A2: LRM40_19520; phenol/toluene 2-monooxygenase (NADH) P4/A4: LRM40_19530; phenol/toluene 2-monooxygenase (NADH) P5/A5: LRM40_19535; phenol/toluene 2-monooxygenase (NADH) P0/A0: LRM40_19510.
Step 2: Phenol => Catechol. Phenol + Oxygen + NADH + H+ <=> Catechol + NAD+ + H2O (R10043, EC 1.14.13.244). Catalysed by phenol/toluene 2-monooxygenase (NADH) P3/A3: LRM40_19525; phenol/toluene 2-monooxygenase (NADH) P1/A1: LRM40_19515; phenol/toluene 2-monooxygenase (NADH) P2/A2: LRM40_19520; phenol/toluene 2-monooxygenase (NADH) P4/A4: LRM40_19530; phenol/toluene 2-monooxygenase (NADH) P5/A5: LRM40_19535; phenol/toluene 2-monooxygenase (NADH) P0/A0: LRM40_19510.

## Further reactions
- 2,5-Dichloro-carboxymethylenebut-2-en-4-olide => 2,5-Dichloro-4-oxohex-2-enedioate. 2,5-Dichloro-carboxymethylenebut-2-en-4-olide + H2O <=> 2,5-Dichloro-4-oxohex-2-enedioate (R06835, EC 3.1.1.45). Catalysed by carboxymethylenebutenolidase: LRM40_06705, LRM40_14275.
- Chloroacetic acid => Glycolate. Chloroacetic acid + H2O <=> Glycolate + Hydrochloric acid (R05287, EC 3.8.1.2). Catalysed by 2-haloacid dehalogenase: LRM40_17750.
- cis-2-Chloro-4-carboxymethylenebut-2-en-1,4-olide => 2-Chloromaleylacetate. cis-2-Chloro-4-carboxymethylenebut-2-en-1,4-olide + H2O <=> 2-Chloromaleylacetate (R05511, EC 3.1.1.45). Catalysed by carboxymethylenebutenolidase: LRM40_06705, LRM40_14275.
- trans-4-Carboxymethylenebut-2-en-4-olide => 2-Maleylacetate. trans-4-Carboxymethylenebut-2-en-4-olide + H2O <=> 2-Maleylacetate (R06838, EC 3.1.1.45). Catalysed by carboxymethylenebutenolidase: LRM40_06705, LRM40_14275.
- cis-4-Carboxymethylenebut-2-en-4-olide => 2-Maleylacetate. cis-4-Carboxymethylenebut-2-en-4-olide + H2O <=> 2-Maleylacetate (R03893, EC 3.1.1.45). Catalysed by carboxymethylenebutenolidase: LRM40_06705, LRM40_14275.
- Protoanemonin => cis-Acetylacrylate. Protoanemonin + H2O <=> cis-Acetylacrylate (R05510, EC 3.1.1.45). Catalysed by carboxymethylenebutenolidase: LRM40_06705, LRM40_14275.
- 4-Chlorocatechol => 5-Chloro-2-hydroxymuconic semialdehyde. 4-Chlorocatechol + Oxygen <=> 5-Chloro-2-hydroxymuconic semialdehyde (R05406, EC 1.13.11.2). Catalysed by catechol 2,3-dioxygenase: LRM40_19545.
- 2,3,5-Trichlorodienelactone => 2,3,5-Trichloromaleylacetate. 2,3,5-Trichlorodienelactone + H2O <=> 2,3,5-Trichloromaleylacetate (R09136, EC 3.1.1.45). Catalysed by carboxymethylenebutenolidase: LRM40_06705, LRM40_14275.

## Modules complete in this genome
- Benzene degradation, benzene => catechol (M00548)
